Organism: Manihot esculenta
Source: MapMan bin assignment (MapMan store resource 540)

Genes assigned to this bin (1):
- LOC110629813 (DNA repair endonuclease UVH1)

MapMan bin: DNA damage response > nucleotide excision repair (NER) > XPF-ERCC1 DNA repair endonuclease complex > endonuclease component XPF
Identifier: 14.6.4.1
Parent bin: DNA damage response > nucleotide excision repair (NER) > XPF-ERCC1 DNA repair endonuclease complex
